GMP biosynthesis in Legionella wadsworthii

Class: Purine metabolism. Proteins placed by automatic annotation (unreviewed entries).

Sub-pathway: GMP from XMP (L-Gln route)
Step 1 of 1: GMP synthase (glutamine-hydrolyzing) (EC 6.3.5.2). Genes: guaA (NCTC11532_01316, A0A378LQR6)
  XMP + L-glutamine + ATP + H2O = GMP + L-glutamate + AMP + diphosphate + 2 H(+) [RHEA:11680]
